Exchange and demand reactions in Paraburkholderia sprentiae WSM5005
Subsystem of EMBL GEMs Paraburkholderia sprentiae WSM5005, a genome-scale metabolic model of Paraburkholderia sprentiae WSM5005. It holds 203 reactions.

Boundary reactions, extracellular space, both ways: (S)-Propane-1,2-diol; D-Glucose; H2O; H+; 3,4-Dihydroxybenzoate; 3,4-Dihydroxy-trans-cinnamate; L-Leucine; 3 Hydroxyphenylacetic acid; 3-Methylbutanoic acid; 3-Oxoadipate; 4-Hydroxybenzoate; L-Alanine; Chloride; 5-Dehydro-D-gluconate; Dextrin; L-Arabinose; Acetoacetate; Acetaldehyde; N-Acetyl-D-glucosamine; Acetate; Choline; N-Acetylneuraminate; Phosphate; O-Acetyl-L-serine; Ammonium; Adenine; Acetamide; 2-Oxoglutarate; L-Malate; D-Alanyl-D-alanine; L-Asparagine; D-Alanine; L-Glutamine; L-Threonine; L-Arginine; Allantoin; Maltose; Maltotriose; D Arabinose; Fe3+; L-Lysine; Ornithine; L-Aspartate; L-Phenylalanine; Arsenite; Arsenate; Potassium; L-Proline; Cellobiose; Methanol; R R 2 3 Butanediol; Butanol; Butanesulfonate; Butanesulfonate; Butyrate (n-C4:0); Benzoate; Calcium; 1,5-Diaminopentane; Choline sulfate; Citrate; Magnesium; Mn2+; Co2+; Zinc; Succinate; Formate; Cold adapted KDO(2)-lipid (A); Oxalate; CO2; Core oligosaccharide lipid A; Coniferol; L-Carnitine; Cytosine; Crotonobetaine; Cu2+; Cyanate; O2; L-Glutamate; Diacetyl; Decanoate (n-C10:0); 2-Dehydro-3-deoxy-D-gluconate; D-Lactate; D-Galacturonate; Ethanesulfonate; Ethanesulfonate; Ethanol; H2; Fe2+; Enterochelin; Fe-enterobactin; Folate; D-Fructose; Fumarate; Sn-Glycero-3-phosphocholine; Sn-Glycero-3-phospho-1-inositol; Glycerophosphoserine; D-Galactose; Beta D-Galactose; L-Galactonate; D-Galactonate; D Galactarate; D-Galactarate; Reduced glutathione; D-Gluconate; D-Glucarate; D-Glucuronate; Beta-1,3/1,4-glucan (Barley, n=6, Glc beta1->3,4 Glc); Beta-1,3/1,4-glucan (Barley, n=4, Glc beta1->3,4 Glc); Glycerol 3-phosphate; Glycine betaine; Glycerol 2-phosphate; (R)-Glycerate; Glycolate; Glycerol; 4-Amino-4-deoxy-L-arabinose modified core oligosaccharide lipid A (G. metallireducens, variant 1); Oxidized glutathione; Hydrogen peroxide; Guanine; Carbonic acid; Hydrogen sulfide; 3-hydroxycinnamic acid; Hexanesulfonate; L-Histidine; 4-Hydroxyphenylacetate; 3-(3-hydroxy-phenyl)propionate; Hypoxanthine; Taurine; Isobutyrate; Isocitrate; Indole 3 acetaldehyde; L-Isoleucine; Myo-Inositol; Isethionic acid; Isethionate; KDO(2)-lipid IV(A); Alpha L Arabinan; Lactose; KDO(2)-lipid (A); L-Lactate; Laminaribiose; D-Malate; Maltoheptaose; Maltotetraose; Mannotetraose; Melibiose; L-Methionine; Molybdate; Undecaprenyl diphosphate; Methanesulfonate; Nitrogen.

Boundary reactions, extracellular space, both ways: Nitrite; Nitrate; Nitric oxide; (O16 antigen)x4 core oligosaccharide lipid A; Oxaloacetate; Octanoate (n-C8:0); Orotate; Phenylacetaldehyde; Phenylacetic acid; Phthiocerol dimycocerosate A (Mtb); Propionate (n-C3:0); 1-Propanol; L-Prolinylglycine; Putrescine; Pyruvate; Quinate; Sulfate; L-Tyrosine; L-Valine; Raffinose; Ribitol; Spermidine; Urea; D-Ribose; Salmochelin-S4; D-Sorbitol; Shikimate; Sulfite; Sulfur; Sulfoacetate; Sulfoacetate; Trans 4 Hydroxycinnamate; L-tartrate; Toluene; Trehalose; Thiosulfate; Undecaprenyl phosphate; Uracil; Xanthine; Xylan (12 backbone units, 3 glcur side chain); Xylan (4 backbone units, 1 glcur side chain); Xylan (8 backbone units, 2 glcur side chain); Xylotriose; D-Xylose; Xylobiose.

Boundary reactions, cytosol, leaves the system: 2-Octaprenyl-6-hydroxyphenol; 4-Hydroxy-benzyl alcohol; 5'-deoxyribose; Aminoacetaldehyde; Bis-molybdopterin guanine dinucleotide; Heme O; Lipoate (protein bound); Siroheme.